Aminoacyl-tRNA biosynthesis - Muribaculum gordoncarteri
KEGG pathway mgod00970
Organism: Muribaculum gordoncarteri (Prokaryotes > Bacteria > Bacteroidota > Muribaculum)
The steps and any description are KEGG's general ones. This genome's genes are matched to them by orthology.
Class: Genetic Information Processing > Translation

## Reactions
* L-Tyrosine => L-Tyrosyl-tRNA(Tyr). ATP + L-Tyrosine + tRNA(Tyr) <=> AMP + Diphosphate + L-Tyrosyl-tRNA(Tyr) (R02918, EC 6.1.1.1). Catalysed by tyrosyl-tRNA synthetase: E7746_10820.
* L-Alanine => L-Alanyl-tRNA. ATP + L-Alanine + tRNA(Ala) <=> AMP + Diphosphate + L-Alanyl-tRNA (R03038, EC 6.1.1.7). Catalysed by alanyl-tRNA synthetase: alaS (E7746_07470).
* L-Arginine => L-Arginyl-tRNA(Arg). ATP + L-Arginine + tRNA(Arg) <=> AMP + Diphosphate + L-Arginyl-tRNA(Arg) (R03646, EC 6.1.1.19). Catalysed by arginyl-tRNA synthetase: E7746_12255.
* L-Asparagine => L-Asparaginyl-tRNA(Asn). ATP + L-Asparagine + tRNA(Asn) <=> AMP + Diphosphate + L-Asparaginyl-tRNA(Asn) (R03648, EC 6.1.1.22). Catalysed by asparaginyl-tRNA synthetase: asnS (E7746_13430).
* L-Cysteine => L-Cysteinyl-tRNA(Cys). ATP + L-Cysteine + tRNA(Cys) <=> AMP + Diphosphate + L-Cysteinyl-tRNA(Cys) (R03650, EC 6.1.1.16). Catalysed by cysteinyl-tRNA synthetase: E7746_12680.
* L-Glutamine => Glutaminyl-tRNA. ATP + L-Glutamine + tRNA(Gln) <=> AMP + Diphosphate + Glutaminyl-tRNA (R03652, EC 6.1.1.18). Catalysed by glutaminyl-tRNA synthetase: E7746_05490.
* Glycine => Glycyl-tRNA(Gly). ATP + Glycine + tRNA(Gly) <=> AMP + Diphosphate + Glycyl-tRNA(Gly) (R03654, EC 6.1.1.14). Catalysed by glycyl-tRNA synthetase: E7746_10505.
* L-Histidine => L-Histidyl-tRNA(His). ATP + L-Histidine + tRNA(His) <=> AMP + Diphosphate + L-Histidyl-tRNA(His) (R03655, EC 6.1.1.21). Catalysed by histidyl-tRNA synthetase: E7746_03525.
* L-Isoleucine => L-Isoleucyl-tRNA(Ile). ATP + L-Isoleucine + tRNA(Ile) <=> AMP + Diphosphate + L-Isoleucyl-tRNA(Ile) (R03656, EC 6.1.1.5). Catalysed by isoleucyl-tRNA synthetase: E7746_05605.
* L-Leucine => L-Leucyl-tRNA. ATP + L-Leucine + tRNA(Leu) <=> AMP + Diphosphate + L-Leucyl-tRNA (R03657, EC 6.1.1.4). Catalysed by leucyl-tRNA synthetase: E7746_12900.
* L-Lysine => L-Lysyl-tRNA. ATP + L-Lysine + tRNA(Lys) <=> AMP + Diphosphate + L-Lysyl-tRNA (R03658, EC 6.1.1.6). Catalysed by lysyl-tRNA synthetase, class II: lysS (E7746_11835).
* L-Methionine => L-Methionyl-tRNA. ATP + L-Methionine + tRNA(Met) <=> AMP + Diphosphate + L-Methionyl-tRNA (R03659, EC 6.1.1.10). Catalysed by methionyl-tRNA synthetase: metG (E7746_09890).
* L-Methionyl-tRNA + 10-Formyltetrahydrofolate <=> Tetrahydrofolate + N-Formylmethionyl-tRNA (R03940, EC 2.1.2.9). Catalysed by methionyl-tRNA formyltransferase: E7746_07695.
* L-Phenylalanine => L-Phenylalanyl-tRNA(Phe). ATP + L-Phenylalanine + tRNA(Phe) <=> AMP + Diphosphate + L-Phenylalanyl-tRNA(Phe) (R03660, EC 6.1.1.20). Catalysed by phenylalanyl-tRNA synthetase alpha chain: pheS (E7746_03780); phenylalanyl-tRNA synthetase beta chain: E7746_10730.
* L-Proline => L-Prolyl-tRNA(Pro). ATP + L-Proline + tRNA(Pro) <=> AMP + Diphosphate + L-Prolyl-tRNA(Pro) (R03661, EC 6.1.1.15). Catalysed by prolyl-tRNA synthetase: E7746_03970.
* L-Serine => L-Seryl-tRNA(Ser). ATP + L-Serine + tRNA(Ser) <=> AMP + Diphosphate + L-Seryl-tRNA(Ser) (R03662, EC 6.1.1.11). Catalysed by seryl-tRNA synthetase: serS (E7746_13135).
* L-Threonine => L-Threonyl-tRNA(Thr). ATP + L-Threonine + tRNA(Thr) <=> AMP + Diphosphate + L-Threonyl-tRNA(Thr) (R03663, EC 6.1.1.3). Catalysed by threonyl-tRNA synthetase: thrS (E7746_09640).
* L-Tryptophan => L-Tryptophanyl-tRNA(Trp). ATP + L-Tryptophan + tRNA(Trp) <=> AMP + Diphosphate + L-Tryptophanyl-tRNA(Trp) (R03664, EC 6.1.1.2). Catalysed by tryptophanyl-tRNA synthetase: trpS (E7746_01440).
* L-Valine => L-Valyl-tRNA(Val). ATP + L-Valine + tRNA(Val) <=> AMP + Diphosphate + L-Valyl-tRNA(Val) (R03665, EC 6.1.1.9). Catalysed by valyl-tRNA synthetase: E7746_04515.
* L-Aspartate => L-Aspartyl-tRNA(Asp). tRNA(Asp) + L-Aspartate + ATP <=> L-Aspartyl-tRNA(Asp) + Diphosphate + AMP (R05577, EC 6.1.1.12). Catalysed by aspartyl-tRNA synthetase: aspS (E7746_09750).
* L-Glutamate => L-Glutamyl-tRNA(Glu). tRNA(Glu) + L-Glutamate + ATP <=> L-Glutamyl-tRNA(Glu) + Diphosphate + AMP (R05578, EC 6.1.1.17). Catalysed by glutamyl-tRNA synthetase: E7746_10540.
* L-Serine => L-Seryl-tRNA(Sec). ATP + L-Serine + tRNA(Sec) <=> AMP + Diphosphate + L-Seryl-tRNA(Sec) (R08218, EC 6.1.1.11). Catalysed by seryl-tRNA synthetase: serS.

## Other genes on the map
* E7746_08105: tRNA-Ala [K14218]
* E7746_10035: tRNA-Ala [K14218]
* E7746_12335: tRNA-Ala [K14218]
* E7746_06390: tRNA-Arg [K14219]
* E7746_07270: tRNA-Arg [K14219]
* E7746_07290: tRNA-Arg [K14219]
* E7746_07295: tRNA-Arg [K14219]
* E7746_11770: tRNA-Arg [K14219]
* E7746_14300: tRNA-Asn [K14220]
* E7746_14305: tRNA-Asn [K14220]
* E7746_11530: tRNA-Asp [K14221]
* E7746_12265: tRNA-Asp [K14221]
* E7746_04245: tRNA-Cys [K14222]
* E7746_08315: tRNA-Gln [K14223]
* E7746_10825: tRNA-Gln [K14223]
* E7746_04675: tRNA-Glu [K14224]
* E7746_11780: tRNA-Glu [K14224]
* E7746_11790: tRNA-Glu [K14224]
* E7746_01465: tRNA-Gly [K14225]
* E7746_03620: tRNA-Gly [K14225]
* E7746_07760: tRNA-Gly [K14225]
* E7746_07765: tRNA-Gly [K14225]
* E7746_11630: tRNA-Gly [K14225]
* E7746_07810: tRNA-His [K14226]
* E7746_02635: tRNA-Ile [K14227]
* E7746_12105: tRNA-Ile [K14227]
* E7746_00025: tRNA-Leu [K14228]
* E7746_01335: tRNA-Leu [K14228]
* E7746_02510: tRNA-Leu [K14228]
* E7746_07770: tRNA-Leu [K14228]
* E7746_10555: tRNA-Leu [K14228]
* E7746_11140: tRNA-Leu [K14228]
* E7746_06310: tRNA-Lys [K14229]
* E7746_13915: tRNA-Lys [K14229]
* E7746_00470: tRNA-Met [K14230]
* E7746_03400: tRNA-Met [K14230]
* E7746_09910: tRNA-Met [K14230]
* E7746_00365: tRNA-Phe [K14231]
* E7746_03340: tRNA-Pro [K14232]
* E7746_13715: tRNA-Pro [K14232]
* E7746_13860: tRNA-Pro [K14232]
* E7746_00350: tRNA-Ser [K14233]
* E7746_06555: tRNA-Ser [K14233]
* E7746_07505: tRNA-Ser [K14233]
* E7746_08475: tRNA-Ser [K14233]
* E7746_01455: tRNA-Thr [K14234]
* E7746_01470: tRNA-Thr [K14234]
* E7746_07950: tRNA-Thr [K14234]
* E7746_01480: tRNA-Trp [K14235]
* E7746_09400: tRNA-Trp [K14235]
* E7746_01460: tRNA-Tyr [K14236]
* E7746_11635: tRNA-Tyr [K14236]
* E7746_13410: tRNA-Val [K14237]
* E7746_13415: tRNA-Val [K14237]
